External stimuli response > light > UV-A/blue light
Triticum aestivum, MapMan bin assignment (PLAZA 5.0)

Identifier: 26.1.2
Parent bin: External stimuli response > light
Child terms with annotated genes: External stimuli response > light > UV-A/blue light > cryptochrome-mediated photoperception (52); External stimuli response > light > UV-A/blue light > phototropin-mediated photoperception (19); External stimuli response > light > UV-A/blue light > zeitlupe-mediated photoperception (11); External stimuli response > light > UV-A/blue light > PLP-mediated photoperception (3)

External stimuli response > light > UV-A/blue light > cryptochrome-mediated photoperception (52):
LOC100136971, LOC100136972, LOC123041376, LOC123045243, LOC123045624, LOC123049367, LOC123053077, LOC123053473, LOC123063055, LOC123071954, LOC123080260, LOC123085103, LOC123087007, LOC123090950, LOC123092894, LOC123095982, LOC123098173, LOC123104061, LOC123104261, LOC123107385, LOC123112283, LOC123112525, LOC123113790, LOC123116527, LOC123121807,
LOC123122028, LOC123123293, LOC123125133, LOC123127529, LOC123127724, LOC123128129, LOC123137925, LOC123144624, LOC123144872, LOC123145220, LOC123149308, LOC123150105, LOC123151798, LOC123154081, LOC123157423, LOC123158942, LOC123160148, LOC123161020, LOC123162747, LOC123164714, LOC123165689, LOC123165938, LOC123168036, LOC123168626, LOC123185463,
LOC123188985, LOC123189391

External stimuli response > light > UV-A/blue light > phototropin-mediated photoperception (19):
- LOC123045205 (phototropin-2)
- LOC123053040 (phototropin-2)
- LOC123058260 (protein PHYTOCHROME KINASE SUBSTRATE 4-like)
- LOC123084734 (protein BIG GRAIN 1-like)
- LOC123093359 (protein BIG GRAIN 1)
- LOC123098768 (uncharacterized LOC123098768)
- LOC123100324 (protein BIG GRAIN 1)
- LOC123103254 (phototropin-1A)
- LOC123107004 (serine/threonine-protein kinase BLUS1-like)
- LOC123111444 (phototropin-1A)
- LOC123116125 (serine/threonine-protein kinase BLUS1)
- LOC123120571 (phototropin-1A)
- LOC123123836 (protein PHYTOCHROME KINASE SUBSTRATE 1)
- LOC123124754 (serine/threonine-protein kinase BLUS1)
- LOC123188951 (phototropin-2)
- TraesCS1B03G0582900
- TraesCS1D03G0475100
- TraesCS4A03G1016600
- TraesCS4B03G0809100

External stimuli response > light > UV-A/blue light > zeitlupe-mediated photoperception (11):
LOC100127072, LOC100682447, LOC123068975, LOC123077506, LOC123094790, LOC123132267, LOC123143828, LOC123148788, LOC123168584, LOC542970, TraesCS7D03G1001300

External stimuli response > light > UV-A/blue light > PLP-mediated photoperception (3):
LOC123077470 LOC123060404 LOC123068938
